L-tryptophan biosynthesis in Candidatus Nanopelagicus hibericus

Class: Amino-acid biosynthesis. Proteins placed by automatic annotation (unreviewed entries).

Sub-pathway: L-tryptophan from chorismate
Step 1 of 5: anthranilate synthase (EC 4.1.3.27). Genes: trpE (B1s21160_03615, A0A249KB04)
  chorismate + L-glutamine = anthranilate + pyruvate + L-glutamate + H(+) [RHEA:21732]
Step 2 of 5: anthranilate phosphoribosyltransferase (EC 2.4.2.18). Genes: trpD (B1s21160_02690, A0A249K8Y2)
  N-(5-phospho-beta-D-ribosyl)anthranilate + diphosphate = 5-phospho-alpha-D-ribose 1-diphosphate + anthranilate [RHEA:11768]
Step 4 of 5: indole-3-glycerol-phosphate synthase (EC 4.1.1.48). Genes: trpC (B1s21160_03610, A0A249K9K9)
  1-(2-carboxyphenylamino)-1-deoxy-D-ribulose 5-phosphate + H(+) = (1S,2R)-1-C-(indol-3-yl)glycerol 3-phosphate + CO2 + H2O [RHEA:23476]
Step 5 of 5: tryptophan synthase (EC 4.2.1.20). Genes: trpB (B1s21160_02705, A0A249K8X7), trpA (B1s21160_03600, A0A249K9F4), trpB (B1s21160_03605, A0A249KAX7)
  (1S,2R)-1-C-(indol-3-yl)glycerol 3-phosphate + L-serine = D-glyceraldehyde 3-phosphate + L-tryptophan + H2O [RHEA:10532]
